Menaquinone biosynthesis in Exiguobacterium artemiae 255-15

Class: Quinol/quinone metabolism. Proteins placed by automatic annotation (unreviewed entries).

Sub-pathway: menaquinol from 1,4-dihydroxy-2-naphthoate
Step 1 of 2: 1,4-dihydroxy-2-naphthoate polyprenyltransferase (EC 2.5.1.74). Genes: menA (Exig_0629, B1YK29)
  an all-trans-polyprenyl diphosphate + 1,4-dihydroxy-2-naphthoate + H(+) = a 2-demethylmenaquinol + CO2 + diphosphate [RHEA:26478]
Step 2 of 2: demethylmenaquinone methyltransferase (EC 2.1.1.163). Genes: menG (Exig_1799, B1YI24)
  a 2-demethylmenaquinol + S-adenosyl-L-methionine = a menaquinol + S-adenosyl-L-homocysteine + H(+) [RHEA:42640]

Not placed at a step:
Member: o-succinylbenzoate--CoA ligase (EC 6.2.1.26). Genes: menE (Exig_0624, B1YK24)
  2-succinylbenzoate + ATP + CoA = 2-succinylbenzoyl-CoA + AMP + diphosphate [RHEA:17009]
Member: 2-succinyl-5-enolpyruvyl-6-hydroxy-3-cyclohexene-1-carboxylic-acid synthase (EC 2.2.1.9). Genes: menD (Exig_0627, B1YK27)
  isochorismate + 2-oxoglutarate + H(+) = 5-enolpyruvoyl-6-hydroxy-2-succinyl-cyclohex-3-ene-1-carboxylate + CO2 [RHEA:25593]
Member: 2-succinyl-6-hydroxy-2,4-cyclohexadiene-1-carboxylate synthase (EC 4.2.99.20). Genes: menH (Exig_0626, B1YK26)
  5-enolpyruvoyl-6-hydroxy-2-succinyl-cyclohex-3-ene-1-carboxylate = (1R,6R)-6-hydroxy-2-succinyl-cyclohexa-2,4-diene-1-carboxylate + pyruvate [RHEA:25597]
Member: 1,4-dihydroxy-2-naphthoyl-CoA synthase (EC 4.1.3.36). Genes: menB (Exig_0625, B1YK25)
  2-succinylbenzoyl-CoA + H(+) = 1,4-dihydroxy-2-naphthoyl-CoA + H2O [RHEA:26562]
Other members. Genes: Exig_0623 (B1YK23)
